2153354.10 (emmamglass/ProbioticsAndWomensHealth): One carbon pool by folate
Organism: Klebsiella huaxiensis
14 reactions and 19 genes.
The model file names no subsystems; reactions are grouped by the subsystem or pathway that their identifiers have in BiGG, VMH, KEGG or MetaCyc, so a group may be only a fragment of its pathway.
Identifiers like thef:E1B22_06155 are KEGG genes, often of other species, which seem to stand in for this genome's matching genes.

1. 5-Formyltetrahydrofolate Cyclo-Ligase (rxn32228_c), EC 6.3.3.2
   5-Formyltetrahydrofolate + ATP => 5-10-Methenyltetrahydrofolate + ADP + Phosphate  (cytosol)
   Genes: thef:E1B22_06155 or klw:DA718_04620 or lpil:LIP_0154

2. N2-Formyl-N1-(5-phospho-D-ribosyl)glycinamide formyltransferase (rxn35343_c), EC 2.1.2.2
   N-Formyl-GAR + 2 H+ + Tetrahydrofolate <=> GAR + H2O + 5-10-Methenyltetrahydrofolate  (cytosol)
   Genes: klw:DA718_07600 or klw:DA718_11030

3. Methenyltetrahydrofolate Cyclohydrolase (rxn35246_c), EC 3.5.4.9
   H+ + 10-Formyltetrahydrofolate <=> H2O + 5-10-Methenyltetrahydrofolate  (cytosol)
   Genes: pbk:Back11_04660 or klw:DA718_21165

4. Methylenetetrahydrofolate Dehydrogenase (Nadp+) (rxn32777_c), EC 1.5.1.5
   NADPH + 5-10-Methenyltetrahydrofolate <=> NADP + 5-10-Methylenetetrahydrofolate  (cytosol)
   Genes: pbk:Back11_04660 or klw:DA718_21165

5. 5-Methyltetrahydrofolate:Nad+ Oxidoreductase (rxn35346_c), EC 1.5.1.20
   NADH + H+ + 5-10-Methylenetetrahydrofolate <=> NAD + 5-Methyltetrahydrofolate  (cytosol)
   Genes: klw:DA718_28775 or bbar:RHAL1_02630

6. 5,10-methylenetetrahydrofolate reductase (FADH)-(NADP) (rxn31870_c), EC 1.5.1.20
   NADPH + H+ + 5-10-Methylenetetrahydrofolate <=> NADP + 5-Methyltetrahydrofolate  (cytosol)
   Genes: klw:DA718_28775 or bbar:RHAL1_02630

7. 10-Formyltetrahydrofolate:L-methionyl-tRNA N-formyltransferase (rxn30128_c), EC 2.1.2.9
   10-Formyltetrahydrofolate + L-Methionyl-tRNA <=> N-Formylmethionyl-tRNA + H+ + Tetrahydrofolate  (cytosol)
   Genes: tmr:Tmar_0918 or bum:AXG89_40505 or srg:XF24_00311 or klw:DA718_02680

8. 5,6,7,8-Tetrahydrofolate:Nadp+ Oxidoreductase (rxn12649_c), EC 1.5.1.3
   Folate + 2 NADPH + 2 H+ <=> Tetrahydrofolate + 2 NADP  (cytosol)
   Genes: klw:DA718_24060 or this:HZT40_08735 or kpb:FH42_26825

9. 5,6,7,8-tetrahydrofolate:NADP+ oxidoreductase (rxn30104_c), EC 1.5.1.3
   NADP + Tetrahydrofolate <=> NADPH + H+ + Dihydrofolate  (cytosol)
   Genes: klw:DA718_24060 or this:HZT40_08735 or klw:DA718_13195 or kpb:FH42_26825

10. Dihydrofolate:NAD+ oxidoreductase (rxn01601_c), EC 1.5.1.3
   Dihydrofolate + NAD <=> NADH + H+ + Folate  (cytosol)
   Genes: klw:DA718_24060 or this:HZT40_08735 or kpb:FH42_26825

11. 5,6,7,8-Tetrahydrofolate:NAD+ oxidoreductase (rxn14120_c), EC 1.5.1.3
   2 NAD + Tetrahydrofolate <=> 2 NADH + 2 H+ + Folate  (cytosol)
   Genes: klw:DA718_24060 or this:HZT40_08735 or kpb:FH42_26825

12. Dihydrofolate:NADP+ oxidoreductase (rxn01602_c), EC 1.5.1.3
   NADP + Dihydrofolate <=> NADPH + H+ + Folate  (cytosol)
   Genes: klw:DA718_24060 or this:HZT40_08735 or kpb:FH42_26825

13. 5,6,7,8-Tetrahydrofolate:NAD+ oxidoreductase (rxn32434_c), EC 1.5.1.3
   NADH + H+ + Dihydrofolate <=> NAD + Tetrahydrofolate  (cytosol)
   Genes: klw:DA718_24060 or this:HZT40_08735 or klw:DA718_13195 or kpb:FH42_26825

14. RXN-6321 (rxn24149_c), EC 2.1.2.10
   H+ + 5-Formyltetrahydrofolate => H2O + 5-10-Methenyltetrahydrofolate  (cytosol)
   Genes: klw:DA718_04655 or mym:A176_000558